Organism: Citrus sinensis. PlantSEED functional roles with their genes and reactions; genes were assigned by protein similarity to curated Arabidopsis enzymes.

Beta-ureidopropionase (EC 3.5.1.6)
  genes: orange1.1g041243m
  H2O + 2 H+ + 3-Ureidopropanoate => CO2 + NH3 + beta-Alanine
Dihydropyrimidine dehydrogenase (EC 1.3.1.2)
  genes: orange1.1g014581m
  NADP + Hydrouracil <=> NADPH + H+ + Uracil
Dihydropyrimidinase (EC 3.5.2.2)
  genes: orange1.1g009282m
  H2O + Hydrouracil <=> H+ + 3-Ureidopropanoate

PlantSEED subsystem: Beta alanine biosynthesis.
Class: Amino acids
MetaCyc pathways covered: uracil degradation I (reductive)